L-lysine degradation via saccharopine pathway in Hapsidospora chrysogenum ATCC 11550

Class: Amino-acid degradation. Proteins placed by automatic annotation (unreviewed entries).

Other members. Genes: ACRE_054930 (A0A086T337)
